# Phosphotransferase system (PTS) - Mycoplasmopsis cynos
KEGG pathway mcy02060
Organism: Mycoplasmopsis cynos (Prokaryotes > Bacteria > Mycoplasmatota > Mycoplasmopsis)
Projected from a reference pathway through KEGG orthologs, so not all of it need apply to this organism.
Class: Environmental Information Processing > Membrane transport

Interactions and regulation (reference wiring, genes placed by orthology)
MCYN0221 activates MCYN0501 by phosphorylation.
MCYN0501 activates MCYN0738, MCYN0227, the complex of MCYN0265 + MCYN0267/MCYN0234 + MCYN0266/MCYN0235 and MCYN0130 by phosphorylation.
MCYN0738 is linked to D-Glucose 6-phosphate (relation type not given).
MCYN0130 is linked to D-Glucose 6-phosphate (relation type not given).
MCYN0227 is linked to N-Acetyl-D-glucosamine 6-phosphate (relation type not given).
MCYN0738 is linked to Maltose 6'-phosphate/D-Glucose 6-phosphate (relation type not given).
MCYN0738 is linked to Arbutin 6-phosphate/Salicin 6-phosphate/6-Phospho-beta-D-glucosyl-(1,4)-D-glucose (relation type not given).
MCYN0738 is linked to N-Acetylmuramic acid 6-phosphate (relation type not given).
MCYN0738 is linked to alpha,alpha'-Trehalose 6-phosphate (relation type not given).
The complex of MCYN0265 + MCYN0267/MCYN0234 + MCYN0266/MCYN0235 is linked to L-Ascorbate 6-phosphate (relation type not given).
MCYN0501 activates MCYN0759 by phosphorylation.
D-Glucose is linked to MCYN0738 (relation type not given).
MCYN0760 is linked to beta-D-Fructose 1,6-bisphosphate (relation type not given).
N-Acetyl-D-glucosamine is linked to MCYN0227 (relation type not given).
Maltose/D-Glucose is linked to MCYN0738 (relation type not given).
D-Glucose/D-Glucoside is linked to MCYN0130 (relation type not given).
Arbutin/Salicin/Cellobiose is linked to MCYN0738 (relation type not given).
alpha,alpha-Trehalose is linked to MCYN0738 (relation type not given).
N-Acetylmuramate is linked to MCYN0738 (relation type not given).
Ascorbate is linked to the complex of MCYN0265 + MCYN0267/MCYN0234 + MCYN0266/MCYN0235 (relation type not given).

Genes
MCYN0221 (MCYN_0221): Phosphoenolpyruvate-protein phosphotransferase [K08483; EC 2.7.3.9]
MCYN0501 (MCYN_0501): Phosphocarrier, HPr family [K02784]
MCYN0130 (MCYN_0130): PTS system, glucose-specific, IICBA component [K20118; EC 2.7.1.199]
MCYN0738 (MCYN_0738): PTS system, glucose-specific IIABC component [K02777; EC 2.7.1.-]
MCYN0227 (MCYN_0227): PTS system, N-acetylglucosamine-specific, IICBA component [K02804; EC 2.7.1.193]
MCYN0267 (MCYN_0267): PTS system enzyme IIA component [K02821; EC 2.7.1.194]
MCYN0234 (MCYN_0234): PENTITOL PHOSPHOTRANSFERASE ENZYME II, A COMPONENT [K02821; EC 2.7.1.194]
MCYN0266 (MCYN_0266): PTS system, Lactose/Cellobiose specific IIB subunit [K02822; EC 2.7.1.194]
MCYN0235 (MCYN_0235): Pentitol phosphotransferase enzyme II, B component [K02822; EC 2.7.1.194]
MCYN0265 (MCYN_0265): Transport protein [K03475]
MCYN0759 (MCYN_0759): Fructose permease IIC component [K02770; EC 2.7.1.202]
MCYN0760 (MCYN_0760): 1-phosphofructokinase [K00882; EC 2.7.1.56]
